MapMan bin: Protein homeostasis > proteolysis > protease inhibitor activities > Cystatin protease inhibitor
Species: Prasinoderma coloniale
Database: MapMan bin assignment (PLAZA 5.0)
Identifier: 19.4.6.5
Parent bin: Protein homeostasis > proteolysis > protease inhibitor activities

Genes assigned to this bin (1):
- PRCOL_00003887
